Selenocysteinyl-tRNA(Sec) biosynthesis in Microbacterium aurantiacum

Class: Aminoacyl-tRNA biosynthesis. Proteins placed by automatic annotation (unreviewed entries).

Sub-pathway: L-seryl-tRNA(Sec) from L-serine and tRNA(Sec)
Step 1 of 1: serine--tRNA ligase (EC 6.1.1.11). Genes: serS (XI38_04590, A0A0M8MQV0)
  tRNA(Ser) + L-serine + ATP = L-seryl-tRNA(Ser) + AMP + diphosphate + H(+) [RHEA:12292]
  tRNA(Sec) + L-serine + ATP = L-seryl-tRNA(Sec) + AMP + diphosphate + H(+) [RHEA:42580]
